Thiamine diphosphate biosynthesis in Acidobacterium capsulatum ATCC 51196

Class: Cofactor biosynthesis. Proteins placed by automatic annotation (unreviewed entries).

Sub-pathway: thiamine phosphate from 4-amino-2-methyl-5-diphosphomethylpyrimidine and 4-methyl-5-(2-phosphoethyl)-thiazole
Step 1 of 1: thiamine phosphate synthase (EC 2.5.1.3). Genes: thiE (ACP_0120, C1F8J4)
  2-(2-carboxy-4-methylthiazol-5-yl)ethyl phosphate + 4-amino-2-methyl-5-(diphosphooxymethyl)pyrimidine + 2 H(+) = thiamine phosphate + CO2 + diphosphate [RHEA:47848]
  4-methyl-5-(2-phosphooxyethyl)-thiazole + 4-amino-2-methyl-5-(diphosphooxymethyl)pyrimidine + H(+) = thiamine phosphate + diphosphate [RHEA:22328]
  2-[(2R,5Z)-2-carboxy-4-methylthiazol-5(2H)-ylidene]ethyl phosphate + 4-amino-2-methyl-5-(diphosphooxymethyl)pyrimidine + 2 H(+) = thiamine phosphate + CO2 + diphosphate [RHEA:47844]

Sub-pathway: thiamine diphosphate from thiamine phosphate
Step 1 of 1: thiamine-phosphate kinase (EC 2.7.4.16). Genes: thiL (ACP_2909, C1F3W9)
  thiamine phosphate + ATP = thiamine diphosphate + ADP [RHEA:15913]

Not placed at a step:
Member: phosphomethylpyrimidine synthase (EC 4.1.99.17). Genes: thiC (ACP_2763, C1F371)
  5-amino-1-(5-phospho-beta-D-ribosyl)imidazole + S-adenosyl-L-methionine = 4-amino-2-methyl-5-(phosphooxymethyl)pyrimidine + CO + 5'-deoxyadenosine + formate + L-methionine + 3 H(+) [RHEA:24840]
Member: thiazole synthase (EC 2.8.1.10). Genes: thiG (ACP_0534, C1F133)
  [ThiS sulfur-carrier protein]-C-terminal-Gly-aminoethanethioate + 2-iminoacetate + 1-deoxy-D-xylulose 5-phosphate = [ThiS sulfur-carrier protein]-C-terminal Gly-Gly + 2-[(2R,5Z)-2-carboxy-4-methylthiazol-5(2H)-ylidene]ethyl phosphate + 2 H2O + H(+) [RHEA:26297]
